CTP biosynthesis via de novo pathway in Vibrio palustris

Class: Pyrimidine metabolism. Proteins placed by automatic annotation (unreviewed entries).

Sub-pathway: UDP from UMP (UMPK route)
Step 1 of 1: UMP kinase (EC 2.7.4.22). Genes: pyrH (VPAL9027_00154, A0A1R4AZZ8)
  UMP + ATP = UDP + ADP [RHEA:24400]

Sub-pathway: CTP from UDP
Step 2 of 2: CTP synthase (glutamine hydrolyzing) (EC 6.3.4.2). Genes: pyrG (VPAL9027_03432, A0A1R4B8Y9)
  UTP + L-glutamine + ATP + H2O = CTP + L-glutamate + ADP + phosphate + 2 H(+) [RHEA:26426]
